Organism: Immundisolibacter cernigliae TR3.2, genome GCF_001697225.1 (Gammaproteobacteria); 7 of 9 orthologous groups of one pathway present.

- FolE, GTP cyclohydrolase I (COG0302; EC 3.5.4.16): PG2T_RS14055 (WP_068806867.1, 237 aa)
  GTP + H2O = 7,8-dihydroneopterin 3'-triphosphate + formate + H(+)
- FolE2, GTP cyclohydrolase II (COG1469; EC 3.5.4.16): PG2T_RS13495 (WP_068806588.1, 271 aa)
  GTP + H2O = 7,8-dihydroneopterin 3'-triphosphate + formate + H(+)
- FolB, Dihydroneopterin aldolase (COG1539; EC 4.1.2.25): PG2T_RS05345 (WP_068803240.1, 119 aa)
  7,8-dihydroneopterin = 6-hydroxymethyl-7,8-dihydropterin + glycolaldehyde
- FolK, 7,8-dihydro-6-hydroxymethylpterin-pyrophosphokinase (COG0801; EC 2.7.6.3): PG2T_RS09520 (WP_068804543.1, 176 aa)
  6-hydroxymethyl-7,8-dihydropterin + ATP = (7,8-dihydropterin-6-yl)methyl diphosphate + AMP + H(+)
- FolP, Dihydropteroate synthase (COG0294; EC 2.5.1.15): PG2T_RS03340 (WP_068802824.1, 278 aa)
  (7,8-dihydropterin-6-yl)methyl diphosphate + 4-aminobenzoate = 7,8-dihydropteroate + diphosphate
- FolC, Folylpolyglutamate synthase/Dihydrofolate synthase (COG0285; EC 6.3.2.12;EC 6.3.2.17): PG2T_RS09250 (WP_068808059.1, 434 aa)
  7,8-dihydropteroate + L-glutamate + ATP = 7,8-dihydrofolate + ADP + phosphate + H(+); (6S)-5,6,7,8-tetrahydrofolyl-(gamma-L-Glu)(n) + L-glutamate + ATP = (6S)-5,6,7,8-tetrahydrofolyl-(gamma-L-Glu)(n+1) + ADP + phosphate + H(+)
- FolA, Dihydrofolate reductase (COG0262; EC 1.5.1.3): PG2T_RS05200 (WP_202816434.1, 165 aa)
  (6S)-5,6,7,8-tetrahydrofolate + NADP(+) = 7,8-dihydrofolate + NADPH + H(+)
Not found in this genome: NIF3 (COG0327), PhoA (COG1785)

Pathway or system: Folate biosynthesis.
